# Phenylalanine, tyrosine and tryptophan biosynthesis - Sinomonas cyclohexanicum
KEGG pathway ccyc00400
Organism: Sinomonas cyclohexanicum (Prokaryotes > Bacteria > Actinomycetota > Sinomonas)
The steps and any description are KEGG's general ones. This genome's genes are matched to them by orthology.
Class: Metabolism > Amino acid metabolism

Shikimate pathway, phosphoenolpyruvate + erythrose-4P => chorismate (module M00022, complete in this genome):
1. Phosphoenolpyruvate + D-Erythrose 4-phosphate => 2-Dehydro-3-deoxy-D-arabino-heptonate 7-phosphate. Phosphoenolpyruvate + D-Erythrose 4-phosphate + H2O <=> 2-Dehydro-3-deoxy-D-arabino-heptonate 7-phosphate + Orthophosphate (R01826, EC 2.5.1.54). Catalysed by 3-deoxy-7-phosphoheptulonate synthase: SCMU_17620, SCMU_32560.
2. 2-Dehydro-3-deoxy-D-arabino-heptonate 7-phosphate => 3-Dehydroquinate. 2-Dehydro-3-deoxy-D-arabino-heptonate 7-phosphate <=> 3-Dehydroquinate + Orthophosphate (R03083, EC 4.2.3.4). Catalysed by 3-dehydroquinate synthase: aroB (SCMU_21810).
3. 3-Dehydroquinate <=> 3-Dehydroshikimate. 3-Dehydroquinate <=> 3-Dehydroshikimate + H2O (R03084, EC 4.2.1.10). Catalysed by 3-dehydroquinate dehydratase II: aroQ1 (SCMU_33310).
4. 3-Dehydroshikimate <=> Shikimate. Shikimate + NADP+ <=> 3-Dehydroshikimate + NADPH + H+ (R02413, EC 1.1.1.25). Catalysed by shikimate dehydrogenase: aroE_1 (SCMU_28370).
5. Shikimate => Shikimate 3-phosphate. ATP + Shikimate <=> ADP + Shikimate 3-phosphate (R02412, EC 2.7.1.71). Catalysed by shikimate kinase: aroK_1 (SCMU_21820).
6. Shikimate 3-phosphate <=> 5-O-(1-Carboxyvinyl)-3-phosphoshikimate. Phosphoenolpyruvate + Shikimate 3-phosphate <=> Orthophosphate + 5-O-(1-Carboxyvinyl)-3-phosphoshikimate (R03460, EC 2.5.1.19). Catalysed by 3-phosphoshikimate 1-carboxyvinyltransferase: aroA1 (SCMU_25690).
7. 5-O-(1-Carboxyvinyl)-3-phosphoshikimate => Chorismate. 5-O-(1-Carboxyvinyl)-3-phosphoshikimate <=> Chorismate + Orthophosphate (R01714, EC 4.2.3.5). Catalysed by chorismate synthase: aroC (SCMU_21830).

Tryptophan biosynthesis, chorismate => tryptophan (module M00023, partly present):
1. Chorismate => Anthranilate. Chorismate + Ammonia <=> Anthranilate + Pyruvate + H2O (R00985, EC 4.1.3.27). Catalysed by anthranilate synthase component I: SCMU_19130. Alternatively: Chorismate + L-Glutamine <=> Anthranilate + Pyruvate + L-Glutamate (R00986, EC 4.1.3.27). Catalysed by anthranilate synthase component I: SCMU_19130.
2. Anthranilate <=> N-(5-Phospho-D-ribosyl)anthranilate. N-(5-Phospho-D-ribosyl)anthranilate + Diphosphate <=> Anthranilate + 5-Phospho-alpha-D-ribose 1-diphosphate (R01073, EC 2.4.2.18). Catalysed by anthranilate phosphoribosyltransferase: trpD1 (SCMU_21190).
3. N-(5-Phospho-D-ribosyl)anthranilate <=> 1-(2-Carboxyphenylamino)-1-deoxy-D-ribulose 5-phosphate (R03509, EC 5.3.1.24). Catalysed by phosphoribosylanthranilate isomerase: trpF (SCMU_01530); phosphoribosyl isomerase A: hisA (SCMU_16320).
4. 1-(2-Carboxyphenylamino)-1-deoxy-D-ribulose 5-phosphate <=> Indoleglycerol phosphate. 1-(2-Carboxyphenylamino)-1-deoxy-D-ribulose 5-phosphate <=> Indoleglycerol phosphate + CO2 + H2O (R03508, EC 4.1.1.48). Catalysed by indole-3-glycerol phosphate synthase: trpC (SCMU_19160).
5. Indoleglycerol phosphate <=> L-Tryptophan. L-Serine + Indoleglycerol phosphate <=> L-Tryptophan + D-Glyceraldehyde 3-phosphate + H2O (R02722, EC 4.2.1.20). Catalysed by tryptophan synthase alpha chain: trpA (SCMU_19180); tryptophan synthase beta chain: trpB (SCMU_19170).

Phenylalanine biosynthesis, chorismate => phenylpyruvate => phenylalanine (module M00024, partly present):
1. Chorismate <=> Prephenate (R01715, EC 5.4.99.5). Catalysed by chorismate mutase: SCMU_26420.
2. Prephenate => Phenylpyruvate. Prephenate <=> Phenylpyruvate + H2O + CO2 (R01373, EC 4.2.1.51). Catalysed by prephenate dehydratase: pheA_1 (SCMU_02970), pheA_2 (SCMU_27080).
3. Phenylpyruvate <=> L-Phenylalanine. L-Phenylalanine + 2-Oxoglutarate <=> Phenylpyruvate + L-Glutamate (R00694, EC 2.6.1.1, 2.6.1.9). Catalysed by aspartate aminotransferase: SCMU_30320; histidinol-phosphate aminotransferase: pat_1 (SCMU_02170), hisC (SCMU_16280), pat_2 (SCMU_38040).

Tyrosine biosynthesis, chorismate => HPP => tyrosine (module M00025, partly present):
1. Chorismate <=> Prephenate. Reaction R01715 (SCMU_26420), as in step 1 of module M00024.
2. Prephenate <=> 3-(4-Hydroxyphenyl)pyruvate. Prephenate + NAD+ <=> 3-(4-Hydroxyphenyl)pyruvate + CO2 + NADH + H+ (R01728, EC 1.3.1.12). Catalysed by prephenate dehydrogenase: SCMU_17360.
3. 3-(4-Hydroxyphenyl)pyruvate <=> L-Tyrosine. L-Tyrosine + 2-Oxoglutarate <=> 3-(4-Hydroxyphenyl)pyruvate + L-Glutamate (R00734, EC 2.6.1.1, 2.6.1.9). Catalysed by aspartate aminotransferase: SCMU_30320; histidinol-phosphate aminotransferase: pat_1, hisC, pat_2.

Further reactions:
- L-Arogenate => L-Phenylalanine. L-Arogenate <=> L-Phenylalanine + H2O + CO2 (R00691, EC 4.2.1.51). Catalysed by prephenate dehydratase: pheA_1, pheA_2.
- 3-Dehydroshikimate => 3,4-Dihydroxybenzoate. 3-Dehydroshikimate <=> 3,4-Dihydroxybenzoate + H2O (R01627, EC 4.2.1.118). Catalysed by 3-dehydroshikimate dehydratase: SCMU_40290.
- Shikimate <=> 3-Dehydroshikimate. Shikimate + NAD+ <=> 3-Dehydroshikimate + NADH + H+ (R06847, EC 1.1.1.24). Catalysed by quinate/shikimate dehydrogenase (NAD+): aroE_2 (SCMU_39920), aroE_3 (SCMU_40300).
- Indoleglycerol phosphate <=> Indole. Indoleglycerol phosphate <=> Indole + D-Glyceraldehyde 3-phosphate (R02340, EC 4.2.1.20). Catalysed by tryptophan synthase alpha chain: trpA; tryptophan synthase beta chain: trpB.
- Indole => L-Tryptophan. L-Serine + Indole <=> L-Tryptophan + H2O (R00674, EC 4.2.1.20). Catalysed by tryptophan synthase alpha chain: trpA; tryptophan synthase beta chain: trpB.
- Quinate <=> 3-Dehydroquinate. Quinate + NAD+ <=> 3-Dehydroquinate + NADH + H+ (R01872, EC 1.1.1.24). Catalysed by quinate/shikimate dehydrogenase (NAD+): aroE_2, aroE_3.

Modules complete in this genome:
- Shikimate pathway, phosphoenolpyruvate + erythrose-4P => chorismate (M00022)
